Protein homeostasis > ubiquitin-proteasome system > membrane-associated protein degradation > chloroplast-associated protein degradation (CHLORAD) > E3 ubiquitin protein ligase (SP1)
Setaria viridis, MapMan bin assignment (PLAZA 5.0)

Identifier: 19.2.4.3.1
Parent bin: Protein homeostasis > ubiquitin-proteasome system > membrane-associated protein degradation > chloroplast-associated protein degradation (CHLORAD)

Genes assigned to this bin (1):
- LOC117843848 (E3 ubiquitin-protein ligase SP1)
